N-acetylneuraminate metabolism in Upupa epops

Class: Amino-sugar metabolism. Proteins placed by automatic annotation (unreviewed entries).

Member: N-acylneuraminate cytidylyltransferase (EC 2.7.7.43). Genes: Cmas (UPUEPO_R02755, A0A7K6AGL4)
  an N-acylneuraminate + CTP = a CMP-N-acyl-beta-neuraminate + diphosphate [RHEA:11344]
